# Lysine biosynthesis - Candidatus Methanomassiliicoccus intestinalis Issoire-Mx1
KEGG pathway mer00300
Organism: Candidatus Methanomassiliicoccus intestinalis Issoire-Mx1 (Prokaryotes > Archaea > Thermoplasmatota > Methanomassiliicoccus)
Genes are placed on KEGG's reference pathway by orthology. The organism may not use every step.
Class: Metabolism > Amino acid metabolism

Lysine biosynthesis, DAP aminotransferase pathway, aspartate => lysine (module M00527, complete in this genome)
1. L-Aspartate => 4-Phospho-L-aspartate. ATP + L-Aspartate <=> ADP + 4-Phospho-L-aspartate (R00480, EC 2.7.2.4). Catalysed by bifunctional aspartokinase / homoserine dehydrogenase 1: MMINT_02370.
2. 4-Phospho-L-aspartate => L-Aspartate 4-semialdehyde. L-Aspartate 4-semialdehyde + Orthophosphate + NADP+ <=> 4-Phospho-L-aspartate + NADPH + H+ (R02291, EC 1.2.1.11). Catalysed by aspartate-semialdehyde dehydrogenase: MMINT_14470.
3. L-Aspartate 4-semialdehyde => (2S,4S)-4-Hydroxy-2,3,4,5-tetrahydrodipicolinate. L-Aspartate 4-semialdehyde + Pyruvate <=> (2S,4S)-4-Hydroxy-2,3,4,5-tetrahydrodipicolinate + H2O (R10147, EC 4.3.3.7). Catalysed by 4-hydroxy-tetrahydrodipicolinate synthase: MMINT_02390.
4. (2S,4S)-4-Hydroxy-2,3,4,5-tetrahydrodipicolinate => 2,3,4,5-Tetrahydrodipicolinate. 2,3,4,5-Tetrahydrodipicolinate + NAD+ + H2O <=> (2S,4S)-4-Hydroxy-2,3,4,5-tetrahydrodipicolinate + NADH + H+ (R04198, EC 1.17.1.8). Catalysed by 4-hydroxy-tetrahydrodipicolinate reductase: MMINT_02380. Alternatively: 2,3,4,5-Tetrahydrodipicolinate + NADP+ + H2O <=> (2S,4S)-4-Hydroxy-2,3,4,5-tetrahydrodipicolinate + NADPH + H+ (R04199, EC 1.17.1.8). Catalysed by 4-hydroxy-tetrahydrodipicolinate reductase: MMINT_02380.
5. 2,3,4,5-Tetrahydrodipicolinate <=> LL-2,6-Diaminoheptanedioate. LL-2,6-Diaminoheptanedioate + 2-Oxoglutarate <=> 2,3,4,5-Tetrahydrodipicolinate + L-Glutamate + H2O (R07613, EC 2.6.1.83). Catalysed by LL-diaminopimelate aminotransferase: MMINT_02340.
6. LL-2,6-Diaminoheptanedioate <=> meso-2,6-Diaminoheptanedioate (R02735, EC 5.1.1.7). Catalysed by diaminopimelate epimerase: MMINT_02350.
7. meso-2,6-Diaminoheptanedioate => L-Lysine. meso-2,6-Diaminoheptanedioate <=> L-Lysine + CO2 (R00451, EC 4.1.1.20). Catalysed by diaminopimelate decarboxylase: MMINT_02360.

Lysine biosynthesis, succinyl-DAP pathway, aspartate => lysine (module M00016, partly present)
1. L-Aspartate => 4-Phospho-L-aspartate. Reaction R00480 (MMINT_02370), as in step 1 of module M00527.
2. 4-Phospho-L-aspartate => L-Aspartate 4-semialdehyde. Reaction R02291 (MMINT_14470), as in step 2 of module M00527.
3. L-Aspartate 4-semialdehyde => (2S,4S)-4-Hydroxy-2,3,4,5-tetrahydrodipicolinate. Reaction R10147 (MMINT_02390), as in step 3 of module M00527.
4. (2S,4S)-4-Hydroxy-2,3,4,5-tetrahydrodipicolinate => 2,3,4,5-Tetrahydrodipicolinate. Reaction R04198 (MMINT_02380), as in step 4 of module M00527. Alternatively: Reaction R04199 (MMINT_02380), as in step 4 of module M00527.
5. 2,3,4,5-Tetrahydrodipicolinate => N-Succinyl-2-L-amino-6-oxoheptanedioate. Reaction R04365. No gene is listed for this step.
6. N-Succinyl-2-L-amino-6-oxoheptanedioate <=> N-Succinyl-LL-2,6-diaminoheptanedioate. N-Succinyl-LL-2,6-diaminoheptanedioate + 2-Oxoglutarate <=> N-Succinyl-2-L-amino-6-oxoheptanedioate + L-Glutamate (R04475, EC 2.6.1.17). Catalysed by acetylornithine/N-succinyldiaminopimelate aminotransferase: MMINT_07670.
7. N-Succinyl-LL-2,6-diaminoheptanedioate => LL-2,6-Diaminoheptanedioate. N-Succinyl-LL-2,6-diaminoheptanedioate + H2O <=> Succinate + LL-2,6-Diaminoheptanedioate (R02734, EC 3.5.1.18). Catalysed by succinyl-diaminopimelate desuccinylase: MMINT_19340.
8. LL-2,6-Diaminoheptanedioate <=> meso-2,6-Diaminoheptanedioate. Reaction R02735 (MMINT_02350), as in step 6 of module M00527.
9. meso-2,6-Diaminoheptanedioate => L-Lysine. Reaction R00451 (MMINT_02360), as in step 7 of module M00527.

Further reactions
* L-Lysine <=> (2R,3R)-3-Methylornithine (R10010, EC 5.4.99.58). Catalysed by methylornithine synthase: MMINT_08920.
* (2R,3R)-3-Methylornithine + L-Lysine => (2R,3R)-3-Methylornithinyl-N6-lysine. L-Lysine + (2R,3R)-3-Methylornithine + ATP <=> (2R,3R)-3-Methylornithinyl-N6-lysine + Products of ATP breakdown (R10011, EC 6.3.2.59). Catalysed by 3-methylornithine--L-lysine ligase: MMINT_08910.
* (2R,3R)-3-Methylornithinyl-N6-lysine => (2R,3R)-3-Methylglutamyl-5-semialdehyde-N6-lysine. (2R,3R)-3-Methylornithinyl-N6-lysine + NAD+ + H2O <=> (2R,3R)-3-Methylglutamyl-5-semialdehyde-N6-lysine + Ammonia + NADH + H+ (R10012, EC 1.4.1.-). Catalysed by 3-methylornithyl-N6-L-lysine dehydrogenase: MMINT_08900.
* L-Homoserine <=> L-Aspartate 4-semialdehyde. L-Homoserine + NAD+ <=> L-Aspartate 4-semialdehyde + NADH + H+ (R01773, EC 1.1.1.3). Catalysed by homoserine dehydrogenase: MMINT_05010; bifunctional aspartokinase / homoserine dehydrogenase 1: MMINT_02370.
* L-Homoserine <=> L-Aspartate 4-semialdehyde. L-Homoserine + NADP+ <=> L-Aspartate 4-semialdehyde + NADPH + H+ (R01775, EC 1.1.1.3). Catalysed by homoserine dehydrogenase: MMINT_05010; bifunctional aspartokinase / homoserine dehydrogenase 1: MMINT_02370.

Modules complete in this genome
* Lysine biosynthesis, DAP aminotransferase pathway, aspartate => lysine (M00527)
